cysteine metabolic pathway
Canis lupus familiaris, Rat Genome Database Pathway Ontology annotations

Those metabolic reactions involved in the synthesis, utilization and/or degradation of cysteine, a non-essential amino acid that could be essential in certain cases. Its side chain contains a sulfhydryl group that is readily oxidized to form the cystine dimer covalently linked by a disulfide bond.

Identifier: PW:0000049
Parent terms: is a hydrophilic amino acid metabolic pathway
Evidence codes: ISO sequence orthology

Genes annotated directly: ISO from SMPDB (8):
- CDO1 (cysteine dioxygenase type 1)
- CTH (cystathionine gamma-lyase)
- CTNS (cystinosin, lysosomal cystine transporter)
- MPST (mercaptopyruvate sulfurtransferase)
- GCLC (glutamate-cysteine ligase catalytic subunit)
- CARS1 (cysteinyl-tRNA synthetase 1)
- GCLM (glutamate-cysteine ligase modifier subunit)
- GOT1 (glutamic-oxaloacetic transaminase 1)
